Organism: Brachypteracias leptosomus. Proteins placed by automatic annotation (unreviewed entries).

Sub-pathway: orotate from (S)-dihydroorotate (quinone route)
Step 1 of 1: dihydroorotate dehydrogenase (quinone) (EC 1.3.5.2). Genes: Dhodh (BRALEP_R13215, A0A7L2VHU3)
  (S)-dihydroorotate + a quinone = orotate + a quinol [RHEA:30187]

Sub-pathway: UMP from orotate
Step 2 of 2: orotidine-5'-phosphate decarboxylase (EC 4.1.1.23); orotate phosphoribosyltransferase (EC 2.4.2.10). Genes: Umps (BRALEP_R11957, A0A7L2V7G5)
  orotidine 5'-phosphate + H(+) = UMP + CO2 [RHEA:11596]
  orotidine 5'-phosphate + diphosphate = orotate + 5-phospho-alpha-D-ribose 1-diphosphate [RHEA:10380]

Pathway: UMP biosynthesis via de novo pathway (pyrimidine metabolism) in Brachypteracias leptosomus.
